# Rgs6
Organism: Mus musculus (translated from human by orthology)
Evidence: text mining, prediction, high-throughput screens or automatic expansion of pathway diagrams; not curated as such by hand
Identifier: A0A087WNZ9

Text-mined or predicted regulation:
1. E2f4 (Transcription factor E2F4) regulates transcription of Rgs6 [HTRIdb, PAZAR, DoRothEA confidence D; PMID 17531812]
2. Transcription factors without a cited paper, each regulates transcription of Rgs6: Ahr, Arnt, Batf, Bcl11a, Bhlhe22, Bmal1, Crem, Gata1, Gata2, Gtf2b, Hoxa9, Irf4, Junb, Lyl1, Mef2a, Meis1, Myb, Ncoa2, Ncoa3, Nme2, Nr5a2, Pax5, Pou4f2, Runx3, Sox11, Spi1, Stat5a, Tbx21 [ReMap, DoRothEA confidence D]; Clock [HOCOMOCO, ReMap, DoRothEA confidence C]; Ctcf, E2f1, Egr1, Esr1, Ets1, Prdm14, Sox2, Stat1, Tp53, Vdr [PAZAR, DoRothEA confidence D]; Ebf1, Erg, Mef2c [ARACNe-GTEx, ReMap, DoRothEA confidence C]; Esrra, Tcf7 [JASPAR, ReMap, DoRothEA confidence C]; Fos [HOCOMOCO, PAZAR, DoRothEA confidence C]; Foxa1, Gata3, Runx1, Tfap2c [PAZAR, ReMap, DoRothEA confidence B]; Tal1 [ARACNe-GTEx, PAZAR, ReMap, DoRothEA confidence B]